Pathway: Homologous recombination - Geotalea daltonii
KEGG pathway geo03440
Organism: Geotalea daltonii (Prokaryotes > Bacteria > Thermodesulfobacteriota > Geotalea)
The steps and any description are KEGG's general ones. This genome's genes are matched to them by orthology.
Class: Genetic Information Processing > Replication and repair

## Genes
- pnp (Geob_2697): polyribonucleotide nucleotidyltransferase [K00962; EC 2.7.7.8]
- ruvC (Geob_2325): crossover junction endodeoxyribonuclease RuvC [K01159; EC 3.1.21.10]
- dnaB (Geob_1746): replicative DNA helicase [K02314; EC 5.6.2.3]
- dnaG (Geob_0698): DNA primase [K02316; EC 2.7.7.101]
- polA (Geob_1408): DNA polymerase I [K02335; EC 2.7.7.7]
- dnaE (Geob_3293): DNA polymerase III, alpha subunit [K02337; EC 2.7.7.7]
- dnaN (Geob_0002): DNA polymerase III, beta subunit [K02338; EC 2.7.7.7]
- holA (Geob_2173): DNA polymerase III, delta subunit [K02340; EC 2.7.7.7]
- holB (Geob_2151): DNA polymerase III, delta-prime subunit [K02341; EC 2.7.7.7]
- dnaX (Geob_0378): DNA polymerase III, gamma and tau subunits [K02343; EC 2.7.7.7]
- ssb (Geob_3793): single-strand-binding protein [K03111]
- sbcC (Geob_3181): DNA repair exonuclease SbcCD, C subunit, putative [K03546]
- sbcD (Geob_3183): DNA repair exonuclease SbcCD, D subunit, putative [K03547]
- ruvA (Geob_2324): Holliday junction DNA helicase RuvA [K03550]
- ruvB (Geob_2323): Holliday junction DNA helicase RuvB [K03551; EC 5.6.2.4]
- recA (Geob_1115): recombinase A [K03553]
- recX (Geob_1117): recombination regulator RecX [K03565]
- recD (Geob_1388): exodeoxyribonuclease V, alpha subunit [K03581; EC 3.1.11.5]
- recB (Geob_1389): exodeoxyribonuclease V, beta subunit [K03582; EC 3.1.11.5]
- recC (Geob_1390): exodeoxyribonuclease V, gamma subunit [K03583; EC 3.1.11.5]
- recO (Geob_1747): DNA repair protein RecO [K03584]
- recF (Geob_0003): DNA replication and repair protein RecF [K03629]
- recN (Geob_3460): DNA repair ATPase RecN [K03631]
- recQ (Geob_0406): ATP-dependent DNA helicase RecQ [K03654; EC 5.6.2.4]
- recG (Geob_2607): ATP-dependent DNA helicase RecG [K03655; EC 5.6.2.4]
- pcrA (Geob_0379): ATP-dependent DNA helicase PcrA [K03657; EC 5.6.2.4]
- rep (Geob_1974): ATP-dependent DNA helicase Rep [K03657; EC 5.6.2.4]
- priA (Geob_1312): primosomal protein N', ATP-dependent helicase [K04066; EC 5.6.2.4]
- recR (Geob_0376): recombination protein RecR [K06187]
- recJ (Geob_3446): single-stranded DNA-specific exonuclease RecJ [K07462; EC 3.1.-.-]
